Organism: Ceratophyllum demersum
Source: MapMan bin assignment (PLAZA 5.0)

Genes assigned to this bin (2):
- CDE06G2540
- CDE04G1444

MapMan bin: Protein modification > acetylation > N-terminal acetylase (NAA70)
Identifier: 18.2.6
Parent bin: Protein modification > acetylation
